Coenzyme A biosynthesis in Eubacterium aggregans

Class: Cofactor biosynthesis. Proteins placed by automatic annotation (unreviewed entries).

Sub-pathway: CoA from (R)-pantothenate
Step 1 of 5: pantothenate kinase (EC 2.7.1.33). Genes: coaX (SAMN04515656_1219, A0A1H4D615)
  (R)-pantothenate + ATP = (R)-4'-phosphopantothenate + ADP + H(+) [RHEA:16373]
Step 3 of 5: phosphopantothenoylcysteine decarboxylase (EC 4.1.1.36); phosphopantothenate--cysteine ligase (CTP) (EC 6.3.2.5). Genes: coaBC (SAMN04515656_102121, A0A1H3XP85)
  N-[(R)-4-phosphopantothenoyl]-L-cysteine + H(+) = (R)-4'-phosphopantetheine + CO2 [RHEA:16793]
  (R)-4'-phosphopantothenate + L-cysteine + CTP = N-[(R)-4-phosphopantothenoyl]-L-cysteine + CMP + diphosphate + H(+) [RHEA:19397]
Step 4 of 5: pantetheine-phosphate adenylyltransferase (EC 2.7.7.3). Genes: coaD (SAMN04515656_1188, A0A1H4CUI6)
  (R)-4'-phosphopantetheine + ATP + H(+) = 3'-dephospho-CoA + diphosphate [RHEA:19801]
Step 5 of 5: dephospho-CoA kinase (EC 2.7.1.24). Genes: coaE (SAMN04515656_103140, A0A1H3YAQ5)
  3'-dephospho-CoA + ATP = ADP + CoA + H(+) [RHEA:18245]
